Organism: Setaria viridis
Source: MapMan bin assignment (PLAZA 5.0)

Genes assigned to this bin (1):
- LOC117843805 (nuclear pore complex protein NUP214)

MapMan bin: Protein translocation > nucleus > nucleocytoplasmic transport > nuclear pore complex (NPC) > cytoplasmic filaments > nucleoporin (NUP214)
Identifier: 23.5.1.1.7.1
Parent bin: Protein translocation > nucleus > nucleocytoplasmic transport > nuclear pore complex (NPC) > cytoplasmic filaments
